Phytohormone action > jasmonic acid > biosynthesis > allene oxidase cyclase (AOC)
Avicennia marina, MapMan bin assignment (PLAZA 5.0)

Identifier: 11.7.1.4
Parent bin: Phytohormone action > jasmonic acid > biosynthesis

Genes assigned to this bin (3):
- MSTRG.3577
- MSTRG.2257
- MSTRG.23559
